Solute transport > carrier-mediated transport > CDF superfamily > CaCA family > cation exchanger (NCL/EF-CAX)
Secale cereale, MapMan bin assignment (PLAZA 5.0)

Identifier: 24.2.9.1.4
Parent bin: Solute transport > carrier-mediated transport > CDF superfamily > CaCA family

Genes assigned to this bin (6):
GWHGASIY021736, GWHGASIY031537, GWHGASIY043441, GWHGASIY014190, GWHGASIY011031, GWHGASIY020924
